A KEGG organism pathway
Organism: Arcobacter nitrofigilis (Prokaryotes > Bacteria > Campylobacterota > Arcobacter)
Derived from the reference map by orthology, which does not show that the pathway is active here.

[Reactions]
* L-Tyrosine <=> 3-(4-Hydroxyphenyl)pyruvate. L-Tyrosine + 2-Oxoglutarate <=> 3-(4-Hydroxyphenyl)pyruvate + L-Glutamate (R00734, EC 2.6.1.1, 2.6.1.9). Catalysed by aspartate aminotransferase: Arnit_2066; histidinol-phosphate aminotransferase: Arnit_0429.
* Prephenate => 3-(4-Hydroxyphenyl)pyruvate. Prephenate + NAD+ <=> 3-(4-Hydroxyphenyl)pyruvate + CO2 + NADH + H+ (R01728, EC 1.3.1.12). Catalysed by prephenate dehydrogenase: Arnit_1729.

The pathway described above: Novobiocin biosynthesis - Arcobacter nitrofigilis
KEGG pathway ant00401
Class: Metabolism > Biosynthesis of other secondary metabolites
